Fatty acid biosynthesis in Pelagimonas phthalicica

Class: Lipid metabolism. Proteins placed by automatic annotation (unreviewed entries).

Member: enoyl-[acyl-carrier-protein] reductase (NADH) (EC 1.3.1.9). Genes: fabI_1 (TRP8649_02476, A0A238JDX6), fabI_2 (TRP8649_04300, A0A238JHM2)
  a 2,3-saturated acyl-[ACP] + NAD(+) = a (2E)-enoyl-[ACP] + NADH + H(+) [RHEA:10240]
Member: beta-ketoacyl-[acyl-carrier-protein] synthase III (EC 2.3.1.180). Genes: fabH_1 (TRP8649_02247, A0A238JCN2)
  malonyl-[ACP] + acetyl-CoA + H(+) = 3-oxobutanoyl-[ACP] + CO2 + CoA [RHEA:12080]
Member: 3-hydroxyacyl-[acyl-carrier-protein] dehydratase (EC 4.2.1.59). Genes: fabA (TRP8649_04295, A0A238JIZ2)
  a (3R)-hydroxyacyl-[ACP] = a (2E)-enoyl-[ACP] + H2O [RHEA:13097]
Member: 3-oxoacyl-[acyl-carrier-protein] reductase (EC 1.1.1.100). Genes: fabG_9 (TRP8649_02764, A0A238JDE7)
  a (3R)-hydroxyacyl-[ACP] + NADP(+) = a 3-oxoacyl-[ACP] + NADPH + H(+) [RHEA:17397]
Member: beta-ketoacyl-[acyl-carrier-protein] synthase I (EC 2.3.1.41); beta-ketoacyl-[acyl-carrier-protein] synthase II (EC 2.3.1.179). Genes: fabF_5 (TRP8649_02990, A0A238JEN6)
  a fatty acyl-[ACP] + malonyl-[ACP] + H(+) = a 3-oxoacyl-[ACP] + holo-[ACP] + CO2 [RHEA:22836]
  (9Z)-hexadecenoyl-[ACP] + malonyl-[ACP] + H(+) = 3-oxo-(11Z)-octadecenoyl-[ACP] + holo-[ACP] + CO2 [RHEA:55040]
Other members. Genes: acpP_2 (TRP8649_02763, A0A238JD78), accB (TRP8649_04459, A0A238JKJ6)
